L-isoleucine biosynthesis in Hallella multisaccharivorax DSM 17128

Class: Amino-acid biosynthesis. Proteins placed by automatic annotation (unreviewed entries).

Sub-pathway: L-isoleucine from 2-oxobutanoate
Step 1 of 4: acetolactate synthase (EC 2.2.1.6). Genes: Premu_2729 (F8NCP4), Premu_2730 (F8NCP5)
  2 pyruvate + H(+) = (2S)-2-acetolactate + CO2 [RHEA:25249]
Step 3 of 4: dihydroxy-acid dehydratase (EC 4.2.1.9). Genes: ilvD (Premu_2731, F8NCP6)
  (2R,3R)-2,3-dihydroxy-3-methylpentanoate = (S)-3-methyl-2-oxopentanoate + H2O [RHEA:27694]
  (2R)-2,3-dihydroxy-3-methylbutanoate = 3-methyl-2-oxobutanoate + H2O [RHEA:24809]
Step 4 of 4: branched-chain-amino-acid transaminase (EC 2.6.1.42). Genes: Premu_1859 (F8N6F8)
  L-isoleucine + 2-oxoglutarate = (S)-3-methyl-2-oxopentanoate + L-glutamate [RHEA:24801]
  L-valine + 2-oxoglutarate = 3-methyl-2-oxobutanoate + L-glutamate [RHEA:24813]
  L-leucine + 2-oxoglutarate = 4-methyl-2-oxopentanoate + L-glutamate [RHEA:18321]

Not placed at a step:
Other members. Genes: Premu_2727 (F8NCP2)
